One subsystem of 1858794.9 (emmamglass/ProbioticsAndWomensHealth), a genome-scale metabolic model of Mycobacterium talmoniae: 8 reactions and 25 genes.
The model file names no subsystems; reactions are grouped by the subsystem or pathway that their identifiers have in BiGG, VMH, KEGG or MetaCyc, so a group may be only a fragment of its pathway.
Gene identifiers with a prefix, such as amyy:YIM_25895, appear to be sequence matches in KEGG and can belong to other species.

1. (S,S)-Butane-2,3-diol:NAD+ oxidoreductase, EC 1.1.1.76
   (S,S)-2,3-Butanediol + NAD ⇌ NADH + H+ + ACTN  (cytosol)
   Genes: amyy:YIM_25895 or smal:SMALA_5245 or sphd:HY78_08930 or nno:NONO_c27170 or bper:BN118_0922 or sphr:BSY17_3782 or spse:SULPSESMR1_03820 or hne:HNE_0924 or cmb:CSW64_18790 or nov:TQ38_027075 or bdf:WI26_21180 or spha:D3Y57_15130 or mtim:DIR46_04435 or mjd:JDM601_0871

2. Acetoin:NAD+ oxidoreductase, EC 1.1.1.-, 1.1.1.304, 1.1.1.5
   ACTN + NAD ⇌ DTYL + NADH + H+  (cytosol)
   Genes: amyy:YIM_25895 or smal:SMALA_5245 or sphd:HY78_08930 or nno:NONO_c27170 or bper:BN118_0922 or sphr:BSY17_3782 or spse:SULPSESMR1_03820 or hne:HNE_0924 or cmb:CSW64_18790 or nov:TQ38_027075 or bdf:WI26_21180 or spha:D3Y57_15130 or mtim:DIR46_04435 or mjd:JDM601_0871

3. (R)-Acetoin:NAD+ oxidoreductase, EC 1.1.1.303
   (-)-acetoin + NAD ⇌ NADH + H+ + DTYL  (cytosol)
   Genes: amyy:YIM_25895 or myv:G155_23470 or mhyd:GTQ55_06805

4. (R,R)-Butane-2,3-diol:NAD+ oxidoreductase, EC 1.1.1.4
   BDOH + NAD ⇌ NADH + H+ + ACTN  (cytosol)
   Genes: amyy:YIM_25895 or myv:G155_23470 or mhyd:GTQ55_06805

5. RXN-8889, EC 2.8.3.-
   4-Hydroxybutanoate + Acetyl-CoA ⇌ 4-Hydroxybutyryl-CoA + Acetate  (cytosol)
   Genes: pcag:NCTC12856_01248 or sals:SLNWT_0068 or dbr:Deba_0084

6. (E)-Glutaconate CoA-transferase, EC 2.8.3.12
   (S)-2-Hydroxyglutarate + Acetyl-CoA ⇌ 2-Hydroxyglutaryl-CoA + Acetate  (cytosol)
   Genes: not:C7W88_20760 or mkn:MKAN_11940

7. Maleate cis-trans-isomerase, EC 5.2.1.1
   Maleate ⇌ Fumarate  (cytosol)
   Genes: mjd:JDM601_2704 or svi:Svir_30140

8. butanal dehydrogenase, EC 1.2.1.10, 1.2.1.57, 1.2.1.87
   Butanal + NAD + CoA ⇌ NADH + H+ + Butyryl-CoA  (cytosol)
   Genes: mll:B1R94_19670 or mpa:MAP_0532

Subsystem: Butanoate metabolism